MapMan bin: Protein biosynthesis > ribosome biogenesis > large ribosomal subunit (LSU) > LSU proteome > component RPL4
Species: Selaginella moellendorffii
Database: MapMan bin assignment (PLAZA 5.0)
Identifier: 17.1.2.1.2
Parent bin: Protein biosynthesis > ribosome biogenesis > large ribosomal subunit (LSU) > LSU proteome

Genes assigned to this bin (1):
- SMO356G0186
